EMBL GEMs Nocardiopsis kunsanensis DSM 44524: Citric Acid Cycle
Organism: Nocardiopsis kunsanensis DSM 44524
10 reactions and 13 genes.
The model file names no subsystems; reactions are grouped by the subsystem or pathway that their identifiers have in BiGG, VMH, KEGG or MetaCyc, so a group may be only a fragment of its pathway.

1. Oxoglutarate dehydrogenase (dihydrolipoamide S-succinyltransferase) (AKGDb), EC 2.3.1.61
   CoA + S Succinyldihydrolipoamide -> Succinyl-CoA + Dihydrolipoamide  (cytosol)
   Genes: WP_017577847.1 or WP_083904666.1

2. Succinyl-CoA synthetase (ADP-forming) (SUCOAS), EC 6.2.1.5
   ATP + CoA + Succinate <-> ADP + Phosphate + Succinyl-CoA  (cytosol)
   Genes: WP_017576728.1 and WP_017576729.1

3. Fumarase (FUM), EC 4.2.1.2
   Fumarate + H2O <-> L-Malate  (cytosol)
   Genes: WP_017576687.1

4. Malate dehydrogenase (MDH), EC 1.1.1.37
   L-Malate + NAD+ <-> H+ + NADH + Oxaloacetate  (cytosol)
   Genes: WP_017575353.1 or WP_017577002.1

5. Citrate synthase (CS), EC 2.3.3.3
   Acetyl-CoA + H2O + Oxaloacetate -> Citrate + CoA + H+  (cytosol)
   Genes: WP_017577662.1

6. Aconitase (ACONT), EC 4.2.1.3
   Citrate <-> Isocitrate  (cytosol)
   Genes: WP_017574912.1

7. Aconitase (half-reaction B, Isocitrate hydro-lyase) (ACONTb), EC 4.2.1.3
   Cis-Aconitate + H2O <-> Isocitrate  (cytosol)
   Genes: WP_017574296.1

8. Isocitrate dehydrogenase (NADP) (ICDHyr), EC 1.1.1.42
   Isocitrate + NADP+ <-> 2-Oxoglutarate + CO2 + NADPH  (cytosol)
   Genes: WP_017574230.1

9. 2 oxoglutarate decarboxylase (OXGDC), EC 4.1.1.71
   2-Oxoglutarate + H+ -> CO2 + Succinic semialdehyde  (cytosol)
   Genes: WP_017574680.1 or WP_040698702.1

10. Aconitase (half-reaction A, Citrate hydro-lyase) (ACONTa), EC 4.2.1.3
   Citrate <-> Cis-Aconitate + H2O  (cytosol)
   Genes: WP_017574296.1